A KEGG organism pathway
Organism: Luteimicrobium xylanilyticum (Prokaryotes > Bacteria > Actinomycetota > Luteimicrobium)
Genes are placed on KEGG's reference pathway by orthology. The organism may not use every step.

Reactions:
  L-Methionine => S-Adenosyl-L-methionine. Orthophosphate + Diphosphate + S-Adenosyl-L-methionine <=> ATP + L-Methionine + H2O (R00177, EC 2.5.1.6). Catalysed by S-adenosylmethionine synthetase: metK (KDY119_01845).
  cis-beta-D-Glucosyl-2-hydroxycinnamate => cis-2-Hydroxycinnamate. cis-beta-D-Glucosyl-2-hydroxycinnamate + H2O <=> cis-2-Hydroxycinnamate + D-Glucose (R04998, EC 3.2.1.21). Catalysed by beta-glucosidase: KDY119_02460, KDY119_00942, bglX (KDY119_00136), KDY119_00151, KDY119_01917, KDY119_02773, KDY119_02871, KDY119_02872, KDY119_00538, KDY119_00668; beta-glucosidase: KDY119_02466, KDY119_02666, bglB (KDY119_02163).

The pathway described above: Biosynthesis of various plant secondary metabolites - Luteimicrobium xylanilyticum
KEGG pathway lxl00999
Class: Metabolism > Biosynthesis of other secondary metabolites
